# Runx1
Organism: Rattus norvegicus (translated from human by orthology)
Evidence: text mining, prediction, high-throughput screens or automatic expansion of pathway diagrams; not curated as such by hand
Identifier: Q63046
Protein name: Runt-related transcription factor 1

Text-mined or predicted regulation:
Phosphorylation at Thr14 by Cdk2 [KEA; PMID 17570479]; Gsk3b [KEA; PMID 17570479]; A6JJR8 [KEA; PMID 17570479]
Phosphorylation at Ser21 by Cdk2 [KEA; PMID 17570479]; Gsk3b [KEA; PMID 17570479]; A6JJR8 [KEA; PMID 17570479]